Organism: Cenchrus purpureus
Source: MapMan bin assignment (PLAZA 5.0)

Subgroup 1 (3):
GWHGAORA002915, GWHGAORA002924, GWHGAORA037905

Regulatory kinase (3):
GWHGAORA048882, GWHGAORA006877, GWHGAORA006797

MapMan bin: Carbohydrate metabolism > gluconeogenesis > pyruvate orthophosphate dikinase activity
Identifier: 3.10.2
Parent bin: Carbohydrate metabolism > gluconeogenesis
Child terms with annotated genes: Carbohydrate metabolism > gluconeogenesis > pyruvate orthophosphate dikinase activity > pyruvate orthophosphate dikinase (3); Carbohydrate metabolism > gluconeogenesis > pyruvate orthophosphate dikinase activity > regulatory pyruvate orthophosphate dikinase kinase (3)
